A KEGG organism pathway
Organism: Thermococcus onnurineus (Prokaryotes > Archaea > Methanobacteriota > Thermococcus)
Projected from a reference pathway through KEGG orthologs, so not all of it need apply to this organism.

Reactions:
* L-Asparagine => L-Aspartate. L-Asparagine + H2O <=> L-Aspartate + Ammonia (R00485, EC 3.5.1.1). Catalysed by L-asparaginase / beta-aspartyl-peptidase: TON_1392.
* Glycine <=> L-Serine. 5,10-Methylenetetrahydrofolate + Glycine + H2O <=> Tetrahydrofolate + L-Serine (R00945, EC 2.1.2.1). Catalysed by glycine hydroxymethyltransferase: TON_0821.

This pathway is Cyanoamino acid metabolism - Thermococcus onnurineus.
KEGG pathway ton00460
Class: Metabolism > Metabolism of other amino acids
